LPS lipid A biosynthesis in Acidilutibacter cellobiosedens

Class: Bacterial outer membrane biogenesis. Proteins placed by automatic annotation (unreviewed entries).

Member: glucosamine-1-phosphate N-acetyltransferase (EC 2.3.1.157); UDP-N-acetylglucosamine diphosphorylase (EC 2.7.7.23). Genes: glmU (EQM13_14960, A0A410QFI9)
  alpha-D-glucosamine 1-phosphate + acetyl-CoA = N-acetyl-alpha-D-glucosamine 1-phosphate + CoA + H(+) [RHEA:13725]
  N-acetyl-alpha-D-glucosamine 1-phosphate + UTP + H(+) = UDP-N-acetyl-alpha-D-glucosamine + diphosphate [RHEA:13509]
